Organism: Mycolicibacterium celeriflavum. Proteins placed by automatic annotation (unreviewed entries).

Sub-pathway: dimethylallyl diphosphate from (2E)-4-hydroxy-3-methylbutenyl diphosphate
Step 1 of 1: 4-hydroxy-3-methylbut-2-enyl diphosphate reductase (EC 1.17.7.4). Genes: ispH (MCEL_44190, A0A7I7RNE7)
  isopentenyl diphosphate + 2 oxidized [2Fe-2S]-[ferredoxin] + H2O = (2E)-4-hydroxy-3-methylbut-2-enyl diphosphate + 2 reduced [2Fe-2S]-[ferredoxin] + 2 H(+) [RHEA:24488]
  dimethylallyl diphosphate + 2 oxidized [2Fe-2S]-[ferredoxin] + H2O = (2E)-4-hydroxy-3-methylbut-2-enyl diphosphate + 2 reduced [2Fe-2S]-[ferredoxin] + 2 H(+) [RHEA:24825]

Sub-pathway: dimethylallyl diphosphate from isopentenyl diphosphate
Step 1 of 1: isopentenyl-diphosphate Delta-isomerase (EC 5.3.3.2). Genes: idi (MCEL_16530, A0A7I7RFN0)
  isopentenyl diphosphate = dimethylallyl diphosphate [RHEA:23284]

Pathway: dimethylallyl diphosphate biosynthesis (isoprenoid biosynthesis) in Mycolicibacterium celeriflavum.
